L-homocysteine biosynthesis in Pachyramphus minor

Class: Amino-acid biosynthesis. Proteins placed by automatic annotation (unreviewed entries).

Sub-pathway: L-homocysteine from S-adenosyl-L-homocysteine
Step 1 of 1: adenosylhomocysteinase (EC 3.13.2.1). Genes: Ahcyl2 (PACMIN_R12992, A0A7K5DGI2)
  S-adenosyl-L-homocysteine + H2O = L-homocysteine + adenosine [RHEA:21708]
